Organism: Calamus simplicifolius
Source: MapMan bin assignment (PLAZA 5.0)

Genes assigned to this bin (1):
- CALSI_Maker00004426

MapMan bin: RNA processing > organelle machinery > pre-mRNA splicing > mitochondrial RNA splicing > group-II intron splicing > splicing factor (MISF26)
Identifier: 16.11.4.2.1.10
Parent bin: RNA processing > organelle machinery > pre-mRNA splicing > mitochondrial RNA splicing > group-II intron splicing
